MapMan bin: Protein biosynthesis > ribosome biogenesis > rRNA biosynthesis > ITS1 rRNA removal > pre-rRNA processing endonuclease (NOB1)
Species: Brassica rapa
Database: MapMan bin assignment (PLAZA 5.0)
Identifier: 17.1.1.8.3
Parent bin: Protein biosynthesis > ribosome biogenesis > rRNA biosynthesis > ITS1 rRNA removal

Genes assigned to this bin (2):
- BraA04t17085Z
- BraA07t29762Z
